(S)-allantoin degradation in Streptomyces argyrophylli

Class: Nitrogen metabolism. Proteins placed by automatic annotation (unreviewed entries).

Sub-pathway: (S)-ureidoglycolate from allantoate (aminidohydrolase route)
Step 1 of 1: allantoicase (EC 3.5.3.4). Genes: alc (HKX69_06660, A0A6M4PJX2)
  allantoate + H2O = (S)-ureidoglycolate + urea [RHEA:11016]
